fatty acid beta-oxidation V (unsaturated, odd number, di-isomerase-dependent)

Organism: Brassica rapa ssp. Pekinensis
Source: ChinesecabbageCyc enzyme list, placed on PMN pathways by enzyme name (computationally predicted pathway/genome database)

Identifier: PWY-6837
Pathway class: Fatty Acid Degradation
Linked pathways: a (2E)-2-enoyl-CoA -> fatty acid β-oxidation (peroxisome); a (5Z)-alkan-5-enoyl-CoA -> fatty acid β-oxidation (peroxisome)
Evidence in the reference record: computational

Summary (from the reference record of this pathway):
This is an alternative degradation route of fatty acids with cis-double bonds on odd-number carbons, for example, oleate, that was proposed after the identification of a delta3,5-delta2,4-dienoyl-CoA isomerase from yeast [PMID 10455114]. The physiological role of the yeast DCI1 however remains unclear since yeast mutants with a deletion in DCI1 showed no deficiency in utilization of oleate [PMID 10455114]. Later, this pathway was thought to be present in Arabidopsis based on the identification of the Arabidopsis DCI1 [PMID 16040662, 17434787]. No genetics data are available for the Arabidopsis DCI1 thus its physiological role in fatty acid degradation is still unclear. In this pathway, unsaturated fatty acids with cis-double bonds on odd-number carbons (i.e. a double bond on the 9th position in the case of oleate) are converted to cis-5-enoyl-CoA after two rounds of core beta oxidation cycle. Instead of continuing for another round of core beta-oxidation cycle which would yield cis-3-enoyl-CoA to enter fatty acid β-oxidation III (unsaturated, odd number), cis-5-enoyl-CoA once being oxidized to trans-2,cis-5-dienoyl-CoA exits the core beta oxidation. It is converted to trans-3,cis-5-dienoyl-CoA by delta3,delta2-enoyl-CoA isomerase. Trans-3,cis-5-dienoyl-CoA is then converted by the di-isomerase delta3,5-delta2,4-dienoyl-CoA isomerase to trans-2,trans-4-dienoyl-CoA. The latter is further converted to trans-3-enoyl-CoA by 2,4-dienoyl-CoA reductase. Finally, trans-3-enoyl-CoA is converted to trans-2-enoyl-CoA to reenter core beta oxidation for complete degradation.

Reaction steps:
1. a (5Z)-alkan-5-enoyl-CoA + dioxygen => a (2E,5Z)-alka-2,5-dienoyl-CoA + hydrogen peroxide (EC 1.3.3.6; RXN-12518)
   enzyme: fatty-acyl coenzyme A oxidase, encoded by BRAA03G018520.3.5C, BRAA01G019800.3.5C
2. a (2E,5Z)-alka-2,5-dienoyl-CoA <=> a (3E,5Z)-alka-3,5-dienoyl-CoA (EC 5.3.3.8; RXN-12519)
   no enzyme is linked to this step in the database
3. a (3E,5Z)-alka-3,5-dienoyl-CoA => a (2E,4E)-2,4-dienoyl-CoA (EC 5.3.3.21; RXN-12520)
   enzyme: Delta3,5-Delta2,4-dienoyl-CoA isomerase, encoded by BRAA09G020610.3.5C
4. a (2E,4E)-2,4-dienoyl-CoA + NADPH => a (3E)-3-enoyl-CoA + NADP+ (EC 1.3.1.34; RXN-12521)
   no enzyme is linked to this step in the database
5. a (3E)-3-enoyl-CoA <=> a (2E)-2-enoyl-CoA (EC 5.3.3.8; RXN-7836)
   enzyme: enoyl-CoA isomerase, encoded by BRAA09G004230.3.5C, BRAA03G033380.3.5C, BRAA09G020570.3.5C, BRAA03G055810.3.5C, BRAA04G008080.3.5C, BRAA09G062860.3.5C, BRAA05G039750.3.5C, BRAA01G008520.3.5C, BRAA01G041360.3.5C, BRAA01G042960.3.5C, BRAA08G010960.3.5C, BRAA02G017160.3.5C, BRAA08G019260.3.5C

Genes (16): BRAA03G018520.3.5C, BRAA01G019800.3.5C, BRAA09G020610.3.5C, BRAA09G004230.3.5C, BRAA03G033380.3.5C, BRAA09G020570.3.5C, BRAA03G055810.3.5C, BRAA04G008080.3.5C, BRAA09G062860.3.5C, BRAA05G039750.3.5C, BRAA01G008520.3.5C, BRAA01G041360.3.5C, BRAA01G042960.3.5C, BRAA08G010960.3.5C, BRAA02G017160.3.5C, BRAA08G019260.3.5C
